# cAMP signaling pathway - Dipodomys ordii (Ord's kangaroo rat)
KEGG pathway dord04024
Organism: Dipodomys ordii (Ord's kangaroo rat) (Eukaryotes > Animals > Mammals > Rodents)
The steps and any description are KEGG's general ones. This genome's genes are matched to them by orthology.
Class: Environmental Information Processing > Signal transduction

[Interactions and regulation (reference wiring, genes placed by orthology)]
Prostaglandin I2 activates Adrb2 group (Adrb2, Drd1, Drd5, Adora2a, Htr4, Htr6, Ptger2, Adcyap1r1, Crhr1, Crhr2, Lhcgr, Tshr, Mc2r, Glp1r, Gpr119, Fshr, Gipr, Npr1).
Adrb2 group activates Gnas/105991667 [GNAS].
Gnas/105991667 [GNAS] activates Adcy1 group (Adcy1, Adcy2, Adcy3, Adcy4, Adcy5, Adcy6, Adcy7, Adcy8, Adcy9).
Adcy1 group activates 3',5'-Cyclic AMP.
3',5'-Cyclic AMP activates Hcn2/Hcn4, Cnga1 group (Cnga1, Cnga2, Cnga3, Cnga4, Cngb1, Cngb3, 105988892 [CNGA1]), Rapgef3/Rapgef4, Prkacb/Prkaca and Popdc1/Popdc2/Popdc3.
Rapgef3/Rapgef4 activates Rras/Rras2, Mapk10/Mapk9/Mapk8 and Rap1a/Rap1b.
Rras/Rras2 activates Pld2/Pld1 and Plce1.
Plce1 activates Diacylglycerol and D-myo-Inositol 1,4,5-trisphosphate.
Pld2/Pld1 activates Phosphatidate.
Rap1a/Rap1b activates Plce1, Tiam1, Vav1/Vav2/Vav3, Arap3, Afdn, Pik3cd group (Pik3cd, Pik3cb, Pik3ca, Pik3r1, Pik3r3, 106000559 [PIK3CA_B_D]), Braf and Raf1.
Vav1/Vav2/Vav3 activates Rac1/Rac2/Rac3.
Rac1/Rac2/Rac3 activates Pak1.
Tiam1 activates Rac1/Rac2/Rac3.
Arap3 inhibits Rhoa.
Braf activates Map2k1/Map2k2 by phosphorylation.
Map2k1/Map2k2 activates Mapk3/Mapk1 by phosphorylation.
Mapk3/Mapk1 activates Creb1 group (Creb1, Creb3l4, Creb3l2, Creb3l3, Creb3, Creb3l1, Creb5) by phosphorylation.
Creb1 group induces expression of Bdnf and Fos.
Raf1 activates Map2k1/Map2k2 by phosphorylation.
Pik3cd group indirectly activates Akt1/Akt3/Akt2.
Prkacb/Prkaca activates Orai1.
Prkacb/Prkaca inhibits Bad, Rhoa, Nfatc1, Gli3 and Raf1 by phosphorylation.
Prkacb/Prkaca activates Ppp1r1b, the complex of Crebbp/Ep300 + Creb1 group, the complex of Nfkb1/Rela + Nfkbia, Ppara, Pln, Ryr2, Grin1 group (Grin1, Grin2a, Grin2b, Grin2c, Grin3a, Grin3b), Gria1 group (Gria1, Gria2, Gria3, Gria4), Cftr, Slc9a1, Atp2b2 group (Atp2b2, Atp2b4, Atp2b1, Atp2b3), Cacna1c group (Cacna1c, Cacna1d, Cacna1f, Cacna1s), Pde3b group (Pde3b, Pde4b, Pde4d, Pde4a, Pde10a), Lipe and Tnni3 by phosphorylation.
Ppp1r1b inhibits Ppp1cb/Ppp1ca/Ppp1cc.
Ppp1cb/Ppp1ca/Ppp1cc inhibits Creb1 group.
Gli3 induces expression of Gli1, Ptch1 and Hhip.
Nfatc1 induces expression of F2r.
Ppara induces expression of Acox3/Acox1.
Rhoa activates Rock1/Rock2.
Rock1/Rock2 inhibits Ppp1r12a by phosphorylation.
Ppp1r12a inhibits Myl9 by dephosphorylation.
Popdc1/Popdc2/Popdc3 binds Kcnk2.
Oleoylethanolamide activates Adrb2 group.
L-Adrenaline activates Adrb2 group and Htr1f group (Adrb2, Htr1f, Htr1a, Htr1e, Htr1d, Htr1b, Chrm1, Chrm2, Drd2, Gabbr2, Gabbr1, Adora1, Ednra, Npy1r, Sstr1, Sstr2, Sstr5, Hcar1, Ffar2, Sucnr1, Ptger3, Oxtr, Ghsr, 105990662 [HCAR2_3]).
Htr1f group activates Gnai1/Gnai2/Gnai3.
Gnai1/Gnai2/Gnai3 inhibits Adcy1 group.
Vip activates Adrb2 group.
Gcg activates Adrb2 group.
Gpha2/Gphb5 activates Adrb2 group.
L-Noradrenaline activates Adrb2 group and Htr1f group.
Cga/Tshb activates Adrb2 group.
Gip activates Adrb2 group.
Nppa activates Adrb2 group.
Crh activates Adrb2 group.
Cga/Fshb activates Adrb2 group.
Adcyap1 activates Adrb2 group.
Pomc activates Adrb2 group.
Cga/Lhb activates Adrb2 group.
Serotonin activates Adrb2 group and Htr1f group.
HCO3- activates Adcy10/105987747 [ADCY10].
Adcy10/105987747 [ADCY10] activates 3',5'-Cyclic AMP.
Calcium cation activates Adcy10/105987747 [ADCY10].
Dopamine activates Adrb2 group and Htr1f group.
3-Hydroxyoctanoate activates Htr1f group.
4-Aminobutanoate activates Htr1f group.
Edn2/Edn3 activates Htr1f group.
(S)-Lactate activates Htr1f group.
Sst activates Htr1f group.
Adenosine activates Adrb2 group and Htr1f group.
Acetylcholine activates Htr1f group.
(R)-3-Hydroxybutanoate activates Htr1f group.
Succinate activates Htr1f group.
Prostaglandin E2 activates Adrb2 group and Htr1f group.
Npy activates Htr1f group.
Ghrl activates Htr1f group.
Oxt activates Htr1f group.
Calcium cation activates Calml3 group (Calml3, Calml5, Calml4, Calm1, Calm2, Calml6, Calm3).
Calml3 group activates Adcy1 group.
Camk2d group (Camk2d, Camk2a, Camk2g, Camk2b, Camk4) inhibits Adcy1 group.
Camk2d group inhibits Pde3b group by phosphorylation.
Nfkb1/Rela induces expression of Amh.

[Genes]
Acox3 (105991333): peroxisomal acyl-coenzyme A oxidase 3 isoform X1 [K00232; EC 1.3.3.6]
Acox1 (106003100): peroxisomal acyl-coenzyme A oxidase 1 isoform X1 [K00232; EC 1.3.3.6]
Pik3cd (105999080): phosphatidylinositol 4,5-bisphosphate 3-kinase catalytic subunit delta isoform isoform X1 [K00922; EC 2.7.1.153]
Pik3cb (105999614): phosphatidylinositol 4,5-bisphosphate 3-kinase catalytic subunit beta isoform [K00922; EC 2.7.1.153]
106000559: phosphatidylinositol 4,5-bisphosphate 3-kinase catalytic subunit delta isoform-like isoform X1 [K00922; EC 2.7.1.153]
Pik3ca (106001473): phosphatidylinositol 4,5-bisphosphate 3-kinase catalytic subunit alpha isoform isoform X1 [K00922; EC 2.7.1.153]
Pld2 (105983544): phospholipase D2 isoform X1 [K01115; EC 3.1.4.4]
Pld1 (105985564): phospholipase D1 [K01115; EC 3.1.4.4]
Fxyd2 (105980812): sodium/potassium-transporting ATPase subunit gamma (FXYD domain-containing ion transport regulator 2) [K01538]
Atp1a1 (105991925): sodium/potassium-transporting ATPase subunit alpha-1 [K01539; EC 7.2.2.13]
105996415: sodium/potassium-transporting ATPase subunit alpha-4-like [K01539; EC 7.2.2.13]
Atp1a2 (105996538): sodium/potassium-transporting ATPase subunit alpha-2 [K01539; EC 7.2.2.13]
Atp1a3 (105998060): sodium/potassium-transporting ATPase subunit alpha-3 [K01539; EC 7.2.2.13]
Atp1b2 (105983410): sodium/potassium-transporting ATPase subunit beta-2 [K01540]
Atp1b1 (105985138): sodium/potassium-transporting ATPase subunit beta-1 [K01540]
Atp1b4 (105986982): protein ATP1B4 isoform X1 [K01540]
105995211: sodium/potassium-transporting ATPase subunit beta [K01540]
Atp1b3 (105995971): sodium/potassium-transporting ATPase subunit beta-3 [K01540]
Bad (105989249): bcl2-associated agonist of cell death isoform X1 [K02158]
Calml3 (105980475): calmodulin-like protein 3 [K02183]
Calml5 (105980483): calmodulin-like protein 5 [K02183]
Calml4 (105982262): calmodulin-like protein 4 isoform X1 [K02183]
Calm1 (105984794): calmodulin [K02183]
Calm2 (105986867): calmodulin [K02183]
Calml6 (105997102): LOW QUALITY PROTEIN: calmodulin-like protein 6 [K02183]
Calm3 (105998081): calmodulin [K02183]
Nfkb1 (105991225): nuclear factor NF-kappa-B p105 subunit [K02580]
Pik3r1 (105985370): phosphatidylinositol 3-kinase regulatory subunit alpha isoform X1 [K02649]
Pik3r3 (105986178): phosphatidylinositol 3-kinase regulatory subunit gamma [K02649]
F2r (105992430): proteinase-activated receptor 1 [K03914]
Chrm1 (105995415): muscarinic acetylcholine receptor M1 [K04129]
Chrm2 (105989551): muscarinic acetylcholine receptor M2 [K04130]
Adrb2 (105992589): adrenergic receptor beta-2 [K04142]
Drd1 (105985495): dopamine receptor D1 [K04144]
Drd2 (105980716): dopamine receptor D2 [K04145]
Htr1f (105991500): 5-hydroxytryptamine receptor 1 [K04153]
Htr1a (105992405): 5-hydroxytryptamine receptor 1 [K04153]
Htr1e (105998207): 5-hydroxytryptamine receptor 1 [K04153]
Htr1d (105998740): 5-hydroxytryptamine receptor 1 [K04153]
Htr1b (105999151): 5-hydroxytryptamine receptor 1 [K04153]
Htr4 (105992570): 5-hydroxytryptamine receptor 4 [K04160]
Htr6 (105998887): 5-hydroxytryptamine receptor 6 [K04162]
Ednra (105995687): endothelin receptor type A [K04197]
Mc2r (105993800): melanocortin 2 receptor [K04200]
Npy1r (105991836): neuropeptide Y receptor type 1 [K04204]
Sstr1 (105982633): somatostatin receptor 1 [K04217]
Sstr2 (106003091): somatostatin receptor 2 [K04218]
Sstr5 (105982028): somatostatin receptor 5 [K04221]
Oxtr (105981262): oxytocin receptor [K04229]
Fshr (105986826): follicle stimulating hormone receptor [K04247]
Lhcgr (105986834): lutropin-choriogonadotropic hormone receptor [K04248]
Tshr (105984073): thyrotropin receptor [K04249]
Ptger2 (105982609): prostaglandin E receptor 2 [K04259]
Ptger3 (105988870): prostaglandin E receptor 3 [K04260]
Adora1 (105986458): adenosine receptor A1 [K04265]
Adora2a (105984144): adenosine receptor A2a [K04266]
Ghsr (105985600): growth hormone secretagogue receptor [K04284]
Ffar2 (105993042): free fatty acid receptor 2 [K04328]
Prkacb (105987133): cAMP-dependent protein kinase catalytic subunit beta isoform X1 [K04345; EC 2.7.11.11]
Prkaca (105999274): cAMP-dependent protein kinase catalytic subunit alpha [K04345; EC 2.7.11.11]
Rapgef4 (105996072): rap guanine nucleotide exchange factor 4 isoform X1 [K04351]
Rap1a (105991859): ras-related protein Rap-1A [K04353]
Bdnf (105988089): brain-derived neurotrophic factor isoform X1 [K04355]
Braf (105989470): serine/threonine-protein kinase B-raf [K04365; EC 2.7.11.1]
Raf1 (105981244): RAF proto-oncogene serine/threonine-protein kinase [K04366; EC 2.7.11.1]
Map2k1 (105981136): dual specificity mitogen-activated protein kinase kinase 1 [K04368; EC 2.7.12.2]
Map2k2 (105990471): dual specificity mitogen-activated protein kinase kinase 2 [K04369; EC 2.7.12.2]
Mapk3 (105981830): mitogen-activated protein kinase 3 [K04371; EC 2.7.11.24]
Mapk1 (105997225): mitogen-activated protein kinase 1 [K04371; EC 2.7.11.24]
Fos (105986734): proto-oncogene c-Fos [K04379]
Rac1 (105990882): ras-related C3 botulinum toxin substrate 1 [K04392]
Pak1 (105984085): LOW QUALITY PROTEIN: serine/threonine-protein kinase PAK 1 [K04409; EC 2.7.11.1]
Mapk10 (105988509): mitogen-activated protein kinase 10 isoform X1 [K04440; EC 2.7.11.24]
Mapk9 (105996777): mitogen-activated protein kinase 9 isoform X1 [K04440; EC 2.7.11.24]
Mapk8 (105998906): mitogen-activated protein kinase 8 isoform X1 [K04440; EC 2.7.11.24]
Nfatc1 (105992999): nuclear factor of activated T-cells, cytoplasmic 1 [K04446]
Akt1 (105983045): RAC-alpha serine/threonine-protein kinase [K04456; EC 2.7.11.1]
Akt3 (105986533): RAC-gamma serine/threonine-protein kinase isoform X1 [K04456; EC 2.7.11.1]
Akt2 (105998099): RAC-beta serine/threonine-protein kinase [K04456; EC 2.7.11.1]
Crebbp (105981875): CREB-binding protein [K04498; EC 2.3.1.48]
Ep300 (105991983): histone acetyltransferase p300 [K04498; EC 2.3.1.48]
Rhoa (105994567): transforming protein RhoA [K04513]
Rock1 (105984641): rho-associated protein kinase 1 [K04514; EC 2.7.11.39]
Camk2d (105991220): calcium/calmodulin-dependent protein kinase type II subunit delta isoform X1 [K04515; EC 2.7.11.17]
Camk2a (105992583): calcium/calmodulin-dependent protein kinase type II subunit alpha isoform X1 [K04515; EC 2.7.11.17]
Camk2g (105992642): calcium/calmodulin-dependent protein kinase type II subunit gamma [K04515; EC 2.7.11.17]
Camk2b (105998261): calcium/calmodulin-dependent protein kinase type II subunit beta [K04515; EC 2.7.11.17]
Crhr1 (105998522): corticotropin releasing hormone receptor 1 [K04578]
Crhr2 (105999966): corticotropin releasing hormone receptor 2 [K04579]
Gipr (105997993): gastric inhibitory polypeptide receptor [K04580]
Glp1r (105995728): glucagon-like peptide 1 receptor [K04581]
Adcyap1r1 (105999967): pituitary adenylate cyclase-activating polypeptide type I receptor [K04587]
Gabbr2 (105990765): gamma-aminobutyric acid type B receptor [K04615]
Gabbr1 (105997004): gamma-aminobutyric acid type B receptor [K04615]
Gnai1 (105992957): guanine nucleotide-binding protein G(i) subunit alpha [K04630]
Gnai2 (105994573): guanine nucleotide-binding protein G(i) subunit alpha [K04630]
Gnai3 (105997470): guanine nucleotide-binding protein G(i) subunit alpha [K04630]
Gnas (105991666): guanine nucleotide-binding protein G(s) subunit alpha isoform X1 [K04632]
105991667: neuroendocrine secretory protein 55-like [K04632]
Amh (105990236): anti-mullerian hormone [K04665]
Nfkbia (105982592): NF-kappa-B inhibitor alpha [K04734]
Rela (105989242): transcription factor p65 isoform X1 [K04735]
Cacna1c (105991064): voltage-dependent L-type calcium channel subunit alpha-1C [K04850]
Cacna1d (105996591): voltage-dependent L-type calcium channel subunit alpha-1D isoform X1 [K04851]
Cacna1f (105997824): voltage-dependent L-type calcium channel subunit alpha-1F [K04853]
Cacna1s (105986412): voltage-dependent L-type calcium channel subunit alpha-1S [K04857]
Kcnk2 (105984818): potassium channel subfamily K member 2 [K04913]
Cnga1 (105980249): cyclic nucleotide gated channel alpha 1 [K04948]
105988892: cyclic nucleotide gated channel alpha 1 [K04948]
Cnga2 (105992868): cyclic nucleotide gated channel alpha 2 [K04949]
Cnga3 (105988189): cyclic nucleotide gated channel alpha 3 [K04950]
Cnga4 (106000367): cyclic nucleotide gated channel alpha 4 [K04951]
Cngb1 (105982906): cyclic nucleotide gated channel beta 1 [K04952]
Cngb3 (105982733): cyclic nucleotide gated channel beta 3 [K04953]
Hcn2 (105990316): hyperpolarization activated cyclic nucleotide-gated potassium channel 2 [K04955]
Hcn4 (105982345): hyperpolarization activated cyclic nucleotide-gated potassium channel 4 [K04957]
Ryr2 (105980376): ryanodine receptor 2 [K04962]
Cftr (105988326): cystic fibrosis transmembrane conductance regulator [K05031; EC 5.6.1.6]
Gria1 (105999783): glutamate receptor 1 [K05197]
Gria2 (105995906): glutamate receptor 2 [K05198]
Gria3 (105986951): glutamate receptor 3 [K05199]
Gria4 (105980593): glutamate receptor 4 [K05200]
Grin1 (105995571): glutamate receptor ionotropic, NMDA 1 [K05208]
Grin2a (105982031): glutamate receptor ionotropic, NMDA 2A [K05209]
Grin2b (105992259): glutamate receptor ionotropic, NMDA 2B [K05210]
Grin2c (106001451): glutamate receptor ionotropic, NMDA 2C [K05211]
Grin3a (105990786): glutamate receptor ionotropic, NMDA 3A [K05213]
Grin3b (105990321): glutamate receptor ionotropic, NMDA 3B [K05214]
Edn3 (105991664): endothelin-3 [K05227]
Pomc (105983652): proopiomelanocortin [K05228]
Npy (105991739): neuropeptide Y [K05232]
Sst (105999701): somatostatin [K05237]
Oxt (105981689): oxytocin-neurophysin 1 [K05243]
Fshb (105988102): follitropin subunit beta [K05250]
Tshb (105991889): thyrotropin subunit beta [K05251]
Ghrl (105981325): ghrelin [K05254]
Crh (105999463): corticotropin-releasing hormone [K05256]
Gip (106003073): gastric inhibitory polypeptide [K05258]
Gcg (105994736): glucagon [K05259]
Adcyap1 (105984634): pituitary adenylate cyclase-activating polypeptide [K05262]
Vip (105993652): vasoactive intestinal peptide [K05264]
Abcc4 (105990574): ATP-binding cassette, subfamily C (CFTR/MRP), member 4 [K05673]
Afdn (105991835): afadin [K05702]
Vav1 (105990440): guanine nucleotide exchange factor VAV [K05730]
Vav2 (105995608): guanine nucleotide exchange factor VAV [K05730]
Vav3 (105997465): guanine nucleotide exchange factor VAV [K05730]
Tiam1 (105994106): T-lymphoma invasion and metastasis-inducing protein 1 [K05731]
Slc9a1 (105999990): sodium\/hydrogen exchanger 1 [K05742]
Drd5 (105991294): dopamine receptor D5 [K05840]
Atp2b2 (105981289): plasma membrane calcium-transporting ATPase 2 isoform X1 [K05850; EC 7.2.2.10]
Atp2b4 (105986503): plasma membrane calcium-transporting ATPase 4 [K05850; EC 7.2.2.10]
Atp2b1 (105987569): plasma membrane calcium-transporting ATPase 1 [K05850; EC 7.2.2.10]
Atp2b3 (106000115): plasma membrane calcium-transporting ATPase 3 [K05850; EC 7.2.2.10]
Pln (105998174): phospholamban [K05852]
Atp2a1 (105981966): sarcoplasmic/endoplasmic reticulum calcium ATPase 1 isoform X1 [K05853; EC 7.2.2.10]
Atp2a3 (105983463): sarcoplasmic/endoplasmic reticulum calcium ATPase 3 isoform X1 [K05853; EC 7.2.2.10]
Atp2a2 (105990638): sarcoplasmic/endoplasmic reticulum calcium ATPase 2 [K05853; EC 7.2.2.10]
Plce1 (105999384): 1-phosphatidylinositol 4,5-bisphosphate phosphodiesterase epsilon-1 isoform X1 [K05860; EC 3.1.4.11]
Camk4 (105988651): LOW QUALITY PROTEIN: calcium/calmodulin-dependent protein kinase type IV [K05869; EC 2.7.11.17]
Creb1 (105980592): cyclic AMP-responsive element-binding protein 1 isoform X1 [K05870]
Ptch1 (105999815): patched 1 [K06225]
Gli3 (105998321): transcriptional activator GLI3 [K06230]
Hhip (105995673): hedgehog interacting protein [K06231]
Ppp1cb (105983690): serine/threonine-protein phosphatase PP1-beta catalytic subunit [K06269; EC 3.1.3.16]
Ppp1ca (105989189): serine/threonine-protein phosphatase PP1-alpha catalytic subunit [K06269; EC 3.1.3.16]
Ppp1cc (105990644): serine/threonine-protein phosphatase PP1-gamma catalytic subunit [K06269; EC 3.1.3.16]
Ppp1r12a (105987486): protein phosphatase 1 regulatory subunit 12A [K06270]
Lipe (105997968): hormone-sensitive lipase isoform X1 [K07188; EC 3.1.1.79]
Ppara (105992732): peroxisome proliferator-activated receptor alpha isoform X1 [K07294]
Rras (105994295): ras-related protein R-Ras [K07829]
Rras2 (105999194): ras-related protein R-Ras2 isoform X1 [K07830]
Rap1b (105989638): ras-related protein Rap-1b [K07836]
Rac2 (105992088): ras-related C3 botulinum toxin substrate 2 [K07860]
Rac3 (105998414): ras-related C3 botulinum toxin substrate 3 [K07861]
Rapgef3 (105987528): rap guanine nucleotide exchange factor 3 [K08014]
Adcy1 (105998287): adenylate cyclase type 1 [K08041; EC 4.6.1.1]
Adcy2 (105983849): adenylate cyclase type 2 [K08042; EC 4.6.1.1]
Adcy3 (105983683): adenylate cyclase type 3 isoform X1 [K08043; EC 4.6.1.1]
Adcy4 (105992475): adenylate cyclase type 4 [K08044; EC 4.6.1.1]
Adcy5 (105987907): adenylate cyclase type 5 [K08045; EC 4.6.1.1]
Adcy6 (105987548): adenylate cyclase type 6 [K08046; EC 4.6.1.1]
Adcy7 (105994440): adenylate cyclase type 7 isoform X1 [K08047; EC 4.6.1.1]
Adcy8 (105992323): adenylate cyclase type 8 isoform X1 [K08048; EC 4.6.1.1]
Adcy9 (105981874): adenylate cyclase type 9 [K08049; EC 4.6.1.1]
Hcar1 (105990622): hydroxycarboxylic acid receptor 1 [K08401]
105990662: hydroxycarboxylic acid receptor 2/3 [K08402]
Gpr119 (105986932): glucose-dependent insulinotropic receptor [K08424]
Lhb (105994145): lutropin subunit beta [K08521]
Cga (105998206): glycoprotein hormones alpha chain [K08522]
Creb5 (105991729): cyclic AMP-responsive element-binding protein 5 isoform X1 [K09047]
Creb3l4 (105984920): cyclic AMP-responsive element-binding protein 3-like protein 4 [K09048]
Creb3l2 (105989574): cyclic AMP-responsive element-binding protein 3-like protein 2 [K09048]
Creb3l3 (105990397): cyclic AMP-responsive element-binding protein 3-like protein 3 [K09048]
Creb3 (105993372): cyclic AMP-responsive element-binding protein 3 isoform X1 [K09048]
Creb3l1 (105996036): cyclic AMP-responsive element-binding protein 3-like protein 1 [K09048]
Sucnr1 (105985611): succinate receptor 1 [K10042]
105987747: adenylate cyclase type 10-like [K11265; EC 4.6.1.1]
Adcy10 (105989633): adenylate cyclase type 10 isoform X1 [K11265; EC 4.6.1.1]
Tnni3 (105999533): troponin I, cardiac muscle isoform X1 [K12044]
Npr1 (105984966): atrial natriuretic peptide receptor 1 [K12323; EC 4.6.1.2]
Nppa (105997441): natriuretic peptide A [K12334]
Arap3 (105988745): Arf-GAP with Rho-GAP domain, ANK repeat and PH domain-containing protein 3 [K12490]
Myl9 (105981786): myosin regulatory light polypeptide 9 [K12755]
Pde4b (105988855): cAMP-specific 3',5'-cyclic phosphodiesterase 4B isoform X1 [K13293; EC 3.1.4.53]
Pde4d (105992411): cAMP-specific 3',5'-cyclic phosphodiesterase 4D isoform X1 [K13293; EC 3.1.4.53]
Pde4a (105999068): cAMP-specific 3',5'-cyclic phosphodiesterase 4A [K13293; EC 3.1.4.53]
Pde3b (105999173): cGMP-inhibited 3',5'-cyclic phosphodiesterase B [K13296; EC 3.1.4.17]
Ppp1r1b (106003011): protein phosphatase 1 regulatory subunit 1B [K15494]
Orai1 (105990658): calcium release-activated calcium channel protein 1 [K16056]
Edn2 (105986113): endothelin-2 [K16367]
Gli1 (105989241): zinc finger protein GLI1 isoform X1 [K16797]
Rock2 (105983611): rho-associated protein kinase 2 [K17388; EC 2.7.11.39]
Pde10a (105991796): cAMP and cAMP-inhibited cGMP 3',5'-cyclic phosphodiesterase 10A [K18438; EC 3.1.4.17, 3.1.4.35]
Popdc1 (105990090): blood vessel epicardial substance [K21108]
Gpha2 (105989179): glycoprotein hormone alpha-2 [K25483]
Gphb5 (105984680): glycoprotein hormone beta-5 [K25484]
Popdc2 (105987952): popeye domain-containing protein 2 [K26206]
Popdc3 (105990087): popeye domain-containing protein 3 [K26207]
